MapMan bin: Photosynthesis > photophosphorylation > photosystem II > LHC-II complex > component LHCb6
Species: Cardamine hirsuta
Database: MapMan bin assignment (PLAZA 5.0)
Identifier: 1.1.1.1.4
Parent bin: Photosynthesis > photophosphorylation > photosystem II > LHC-II complex

Genes assigned to this bin (1):
- CARHR016330
